# Pyruvate metabolism - Halotalea alkalilenta
KEGG pathway haa00620
Organism: Halotalea alkalilenta (Prokaryotes > Bacteria > other Gammaproteobacteria > Halotalea)
Derived from the reference map by orthology, which does not show that the pathway is active here.
Only part of this genome's gene assignments is listed here.
Class: Metabolism > Carbohydrate metabolism

[Pyruvate oxidation, pyruvate => acetyl-CoA (module M00307, complete in this genome)]
(1) Pyruvate + Thiamin diphosphate => 2-(alpha-Hydroxyethyl)thiamine diphosphate. Pyruvate + Thiamin diphosphate <=> 2-(alpha-Hydroxyethyl)thiamine diphosphate + CO2 (R00014, EC 1.2.4.1). Catalysed by pyruvate dehydrogenase E1 component: aceE (A5892_16065).
(2) 2-(alpha-Hydroxyethyl)thiamine diphosphate + Enzyme N6-(lipoyl)lysine <=> [Dihydrolipoyllysine-residue acetyltransferase] S-acetyldihydrolipoyllysine + Thiamin diphosphate (R03270, EC 1.2.4.1). Catalysed by pyruvate dehydrogenase E1 component: aceE.
(3) [Dihydrolipoyllysine-residue acetyltransferase] S-acetyldihydrolipoyllysine <=> Acetyl-CoA + Enzyme N6-(dihydrolipoyl)lysine. Acetyl-CoA + Enzyme N6-(dihydrolipoyl)lysine <=> CoA + [Dihydrolipoyllysine-residue acetyltransferase] S-acetyldihydrolipoyllysine (R02569, EC 2.3.1.12). Catalysed by pyruvate dehydrogenase E2 component (dihydrolipoyllysine-residue acetyltransferase): A5892_16060.
Alternative to steps 1-3: Pyruvate => Acetyl-CoA. Pyruvate + CoA + NAD+ <=> Acetyl-CoA + CO2 + NADH + H+ (R00209, EC 1.2.1.104). Catalysed by pyruvate dehydrogenase E1 component: aceE; dihydrolipoyl dehydrogenase: A5892_14285; pyruvate dehydrogenase E2 component (dihydrolipoyllysine-residue acetyltransferase): A5892_16060.
(4) Enzyme N6-(dihydrolipoyl)lysine <=> Enzyme N6-(lipoyl)lysine. Enzyme N6-(dihydrolipoyl)lysine + NAD+ <=> Enzyme N6-(lipoyl)lysine + NADH + H+ (R07618, EC 1.8.1.4). Catalysed by dihydrolipoyl dehydrogenase: A5892_14285.

[Further reactions]
Phosphoenolpyruvate => Oxaloacetate. Orthophosphate + Oxaloacetate <=> H2O + Phosphoenolpyruvate + CO2 (R00345, EC 4.1.1.31). Catalysed by phosphoenolpyruvate carboxylase: A5892_11380.
Acetyl phosphate <=> Acetate. ATP + Acetate <=> ADP + Acetyl phosphate (R00315, EC 2.7.2.1). Catalysed by acetate kinase: A5892_05955.
Pyruvate <=> Phosphoenolpyruvate. ATP + Pyruvate + H2O <=> AMP + Phosphoenolpyruvate + Orthophosphate (R00199, EC 2.7.9.2). Catalysed by pyruvate, water dikinase: A5892_05735.
Phosphoenolpyruvate => Pyruvate. ATP + Pyruvate <=> ADP + Phosphoenolpyruvate (R00200, EC 2.7.1.40). Catalysed by pyruvate kinase: A5892_10790.
Acetate <=> Acetyl adenylate. ATP + Acetate <=> Diphosphate + Acetyl adenylate (R00316, EC 6.2.1.1). Catalysed by acetyl-CoA synthetase: A5892_16010.
Acetyl adenylate <=> Acetyl-CoA. Acetyl adenylate + CoA <=> AMP + Acetyl-CoA (R00236, EC 6.2.1.1). Catalysed by acetyl-CoA synthetase: A5892_16010.
Acetyl-CoA => Acetoacetyl-CoA. 2 Acetyl-CoA <=> CoA + Acetoacetyl-CoA (R00238, EC 2.3.1.9). Catalysed by acetyl-CoA C-acetyltransferase: A5892_02215, A5892_05425.
Acetyl-CoA => (S)-Malate. (S)-Malate + CoA <=> Acetyl-CoA + H2O + Glyoxylate (R00472, EC 2.3.3.9). Catalysed by malate synthase: A5892_04945.
(S)-Malate <=> Pyruvate. (S)-Malate + NAD+ <=> Pyruvate + CO2 + NADH + H+ (R00214, EC 1.1.1.38). Catalysed by malate dehydrogenase (oxaloacetate-decarboxylating): A5892_14480.
Pyruvate => Oxaloacetate. ATP + Pyruvate + HCO3- <=> ADP + Orthophosphate + Oxaloacetate (R00344, EC 6.4.1.1). Catalysed by pyruvate carboxylase: A5892_08205.
Oxaloacetate => Pyruvate. Oxaloacetate <=> Pyruvate + CO2 (R00217, EC 4.1.1.112). Catalysed by oxaloacetate decarboxylase: A5892_05580.
Pyruvate => Acetate. Pyruvate + Ubiquinone + H2O <=> Acetate + Ubiquinol + CO2 (R03145, EC 1.2.5.1). Catalysed by pyruvate dehydrogenase (quinone): A5892_03505.
Acetate <=> Acetyl-CoA. Succinyl-CoA + Acetate <=> Acetyl-CoA + Succinate (R10343, EC 2.8.3.18). Catalysed by succinyl-CoA:acetate CoA-transferase: A5892_13430.
Acetyl-CoA => Malonyl-CoA. ATP + Acetyl-CoA + HCO3- <=> ADP + Orthophosphate + Malonyl-CoA (R00742, EC 6.4.1.2). Catalysed by acetyl-CoA carboxylase, biotin carboxylase subunit: A5892_06705, A5892_10650, A5892_12415; acetyl-CoA carboxylase carboxyl transferase subunit alpha: A5892_05270; acetyl-CoA carboxylase carboxyl transferase subunit beta: A5892_10260; acetyl-CoA carboxylase biotin carboxyl carrier protein: A5892_06710, A5892_10655, A5892_12410, A5892_12430.
Acetyl-CoA => alpha-Isopropylmalate. alpha-Isopropylmalate + CoA <=> Acetyl-CoA + 3-Methyl-2-oxobutanoic acid + H2O (R01213, EC 2.3.3.13). Catalysed by 2-isopropylmalate synthase: A5892_07465, A5892_13020.
Pyruvate <=> (R)-Lactate. (R)-Lactate + Quinone <=> Pyruvate + Hydroquinone (R11591, EC 1.1.5.12). Catalysed by D-lactate dehydrogenase (quinone): A5892_01490.
(R)-Lactate => Pyruvate. (R)-Lactate + 2 Ferricytochrome c <=> Pyruvate + 2 Ferrocytochrome c + 2 H+ (R00197, EC 1.1.2.4). Catalysed by D-lactate dehydrogenase (cytochrome): A5892_13150.
(R)-Lactate <=> Pyruvate. (R)-Lactate + NAD+ <=> Pyruvate + NADH + H+ (R00704, EC 1.1.1.28). Catalysed by D-lactate dehydrogenase (quinone): A5892_01490; D-lactate dehydrogenase: A5892_18430.
Oxaloacetate <=> Phosphoenolpyruvate. ATP + Oxaloacetate <=> ADP + Phosphoenolpyruvate + CO2 (R00341, EC 4.1.1.49). Catalysed by phosphoenolpyruvate carboxykinase (ATP): A5892_16690.
Phosphoenolpyruvate => Pyruvate. Nucleoside triphosphate + Pyruvate <=> NDP + Phosphoenolpyruvate (R02320, EC 2.7.1.40). Catalysed by pyruvate kinase: A5892_10790.
(S)-Malate <=> Fumarate. (S)-Malate <=> Fumarate + H2O (R01082, EC 4.2.1.2). Catalysed by fumarate hydratase, class I: A5892_14035; fumarate hydratase, class II: aspA (A5892_09300).
(S)-Malate <=> Oxaloacetate. (S)-Malate + FAD <=> Oxaloacetate + FADH2 (R01257, EC 1.1.5.4). Catalysed by malate dehydrogenase (quinone): A5892_01720, A5892_16290.
(S)-Lactate => Pyruvate. (S)-Lactate + 2 Ferricytochrome c <=> Pyruvate + 2 Ferrocytochrome c + 2 H+ (R00196, EC 1.1.2.3). Catalysed by L-lactate dehydrogenase (cytochrome): lldD (A5892_06165).
Ethanol <=> Acetaldehyde. Ethanol + NADP+ <=> Acetaldehyde + NADPH + H+ (R00746, EC 1.1.1.2). Catalysed by alcohol dehydrogenase (NADP+): A5892_01565.
Acetaldehyde <=> Acetate. Acetaldehyde + NAD+ + H2O <=> Acetate + NADH + H+ (R00710, EC 1.2.1.3). Catalysed by aldehyde dehydrogenase (NAD+): A5892_01990, A5892_04860, A5892_18290.
Acetaldehyde <=> Acetate. Acetaldehyde + NADP+ + H2O <=> Acetate + NADPH + H+ (R00711, EC 1.2.1.-). Catalysed by aldehyde dehydrogenase: A5892_16565.
Ethanol <=> Acetaldehyde. Ethanol + NAD+ <=> Acetaldehyde + NADH + H+ (R00754, EC 1.1.1.1). Catalysed by S-(hydroxymethyl)glutathione dehydrogenase / alcohol dehydrogenase: A5892_13335; alcohol dehydrogenase, propanol-preferring: A5892_15505, A5892_16570.
(R)-S-Lactoylglutathione => (R)-Lactate. (R)-S-Lactoylglutathione + H2O <=> Glutathione + (R)-Lactate (R01736, EC 3.1.2.6). Catalysed by hydroxyacylglutathione hydrolase: A5892_11910, A5892_13855.
(R)-Lactaldehyde <=> Methylglyoxal. (R)-Lactaldehyde + NAD+ <=> Methylglyoxal + NADH + H+ (R02527, EC 1.1.1.79). Catalysed by glyoxylate/hydroxypyruvate reductase: A5892_02275, A5892_04805, A5892_05600, A5892_06410.
(R)-S-Lactoylglutathione <=> Methylglyoxal. (R)-S-Lactoylglutathione <=> Glutathione + Methylglyoxal (R02530, EC 4.4.1.5). Catalysed by lactoylglutathione lyase: A5892_01040, A5892_05370.

[Other genes on the map]
A5892_04710: isomerase/hydrolase [K29029; EC 5.3.2.2]

[Modules complete in this genome]
Pyruvate oxidation, pyruvate => acetyl-CoA (M00307)
